L-tyrosine biosynthesis in Neomoorella humiferrea

Class: Amino-acid biosynthesis. Proteins placed by automatic annotation (unreviewed entries).

Sub-pathway: (4-hydroxyphenyl)pyruvate from prephenate (NAD(+) route)
Step 1 of 1: prephenate dehydrogenase (EC 1.3.1.12). Genes: MOHU_06700 (A0A2T0AVH1)
  prephenate + NAD(+) = 3-(4-hydroxyphenyl)pyruvate + CO2 + NADH [RHEA:13869]
